AGORA2 Fusobacterium nucleatum 13 3C: Ubiquinone and other terpenoid-quinone biosynthesis
Organism: Fusobacterium nucleatum 13 3C
16 reactions.

1. Chorismate pyruvate lyase, EC 4.1.3.40
   chorismate → 4-hydroxybenzoate + Pyruvate  (cytosol)

2. Hydroxybenzoate octaprenyltransferase, EC 2.5.1.39
   4-hydroxybenzoate + all-trans-Octaprenyl diphosphate → 3-Octaprenyl-4-hydroxybenzoate + Diphosphate  (cytosol)

3. Octaprenyl-hydroxybenzoate decarboxylase, EC 4.1.1.-
   3-Octaprenyl-4-hydroxybenzoate + H+ → 2-Octaprenylphenol + CO2  (cytosol)

4. 2-Octaprenylphenol hydroxylase (anaerobic)
   2-Octaprenylphenol + 2 ATP + 3 H2O + NAD+ → 2-Octaprenyl-6-hydroxyphenol + 2 ADP + 3 H+ + NADH + 2 phosphate  (cytosol)

5. 2-octaprenyl-6-hydroxyphenol methylase, EC 2.1.1.222, 2.1.1.64
   2-Octaprenyl-6-hydroxyphenol + S-Adenosyl-L-methionine → 2-Octaprenyl-6-methoxyphenol + S-Adenosyl-L-homocysteine + H+  (cytosol)

6. 2-octaprenyl-6-methoxyphenol hydroxylase (anaerobic), EC 1.14.13.-
   2-Octaprenyl-6-methoxyphenol + 2 ATP + 3 H2O + NAD+ → 2-Octaprenyl-6-methoxy-1,4-benzoquinol + 2 ADP + 3 H+ + NADH + 2 phosphate  (cytosol)

7. 2-Octaprenyl-6-methoxy-benzoquinol methylase, EC 2.1.1.201
   2-Octaprenyl-6-methoxy-1,4-benzoquinol + S-Adenosyl-L-methionine → 2-Octaprenyl-3-methyl-6-methoxy- 1,4-benzoquinol + S-Adenosyl-L-homocysteine + H+  (cytosol)

8. 2-Octaprenyl-3-methyl-6-methoxy-1,4-benzoquinol hydroxylase (anaerobic), EC 1.14.13.-
   2-Octaprenyl-3-methyl-6-methoxy- 1,4-benzoquinol + 2 ATP + 3 H2O + NAD+ → 2-Octaprenyl-3-methyl-5-hydroxy-6-methoxy-1,4-benzoquinol + 2 ADP + 3 H+ + NADH + 2 phosphate  (cytosol)

9. 3-Dimethylubiquinonol 3-methyltransferase, EC 2.1.1.64
   2-Octaprenyl-3-methyl-5-hydroxy-6-methoxy-1,4-benzoquinol + S-Adenosyl-L-methionine → S-Adenosyl-L-homocysteine + H+ + Ubiquinol-8  (cytosol)

10. 2 succinyl 6 hydroxy 2 4 cyclohexadiene 1 carboxylate synthase, EC 4.2.99.20, 2.2.1.9
   2-Oxoglutarate + H+ + Isochorismate ⇌ 2-Succinyl-6-hydroxy-2,4-cyclohexadiene-1-carboxylate + CO2 + Pyruvate  (cytosol)

11. O-succinylbenzoate-CoA synthase, EC 4.2.1.-
   2-Succinyl-6-hydroxy-2,4-cyclohexadiene-1-carboxylate → H2O + o-Succinylbenzoate  (cytosol)

12. o-succinylbenzoate-CoA ligase, EC 6.2.1.26
   ATP + CoA + o-Succinylbenzoate → AMP + Diphosphate + O-Succinylbenzoyl-CoA  (cytosol)

13. naphthoate synthase, EC 4.1.3.36
   O-Succinylbenzoyl-CoA → CoA + 1,4-Dihydroxy-2-naphthoate  (cytosol)

14. 1,4-dihydroxy-2-naphthoate octaprenyltransferase, EC 2.5.1.74
   1,4-Dihydroxy-2-naphthoate + H+ + all-trans-Octaprenyl diphosphate → 2-Demethylmenaquinol 8 + CO2 + Diphosphate  (cytosol)

15. S-adenosylmethione:2-demthylmenaquinole methyltransferase (menaquinone 8), EC 2.1.1.163
   2-Demethylmenaquinol 8 + S-Adenosyl-L-methionine → S-Adenosyl-L-homocysteine + H+ + Menaquinol 8  (cytosol)

16. isochorismate synthase, EC 5.4.99.6
   chorismate ⇌ Isochorismate  (cytosol)